7,8-dihydroneopterin triphosphate biosynthesis in Rhodocyclus tenuis

Class: Cofactor biosynthesis. Proteins placed by automatic annotation (unreviewed entries).

Sub-pathway: 7,8-dihydroneopterin triphosphate from GTP
Step 1 of 1: GTP cyclohydrolase I (EC 3.5.4.16). Genes: folE2 (GGD90_001123, A0A840G723), folE2 (GGD90_003225, A0A840GAC5)
  GTP + H2O = 7,8-dihydroneopterin 3'-triphosphate + formate + H(+) [RHEA:17473]
